Pathway: Apoptosis - fly - Callithrix jacchus (white-tufted-ear marmoset)
KEGG pathway cjc04214
Organism: Callithrix jacchus (white-tufted-ear marmoset) (Eukaryotes > Animals > Mammals > Primates)
Projected from a reference pathway through KEGG orthologs, so not all of it need apply to this organism.
Class: Cellular Processes > Cell growth and death

Interactions and regulation (reference wiring, genes placed by orthology)
* Key: -> activation, -| inhibition, => induced expression, =| repressed expression, --- binding, -+- dissociation, ..> indirect effect, -/- lost interaction, ... state change.
* ELF2/ELF4/ELF1 => CASP7
* PRDX4/PRDX2 -| XIAP
* XIAP -| CASP7; TRAF4
* CASP7 -| 100387048 [EGD1]/100403471 [EGD1]; LMNB1/LMNB2; EIF5/118149228 [EIF5]; PARP1
* TRAF4 -> MAP3K5
* MAP3K5 -> MAPK9/MAPK10/MAPK8 (indirect effect)
* MAPK9/MAPK10/MAPK8 -> JUN (phosphorylation)
* JUN => DUSP10
* DUSP10 -| MAPK9/MAPK10/MAPK8
* EIF2AK3 -> ATF4
* ATF4 -| XIAP (repression)
* HTRA2 -| XIAP
* CASP8 -> CASP7
* EGFR -> KRAS
* KRAS -> BRAF
* BRAF -> MAPK1/MAPK3
* the complex of STK3 + SAV1 + LATS1/LATS2 -| XIAP (repression)
* ATM -> TP63
* ATR -> TP63
* TRAF6 -> the complex of TAB2 + MAP3K7
* MAP3K7 -> MAP2K7 (phosphorylation)
* MAP2K7 -> MAPK9/MAPK10/MAPK8 (phosphorylation)

Genes
* 100387048: transcription factor BTF3-like [K01527]
* 100403471: transcription factor BTF3-like [K01527]
* APAF1 (100403825): apoptotic protease-activating factor 1 isoform X1 [K02084]
* BOK (100396416): Bcl-2-related ovarian killer protein [K02561]
* TRAF6 (100395364): TNF receptor-associated factor 6 isoform X2 [K03175; EC 2.3.2.27]
* EIF5 (100392229): translation initiation factor 5 [K03262]
* 118149228: translation initiation factor 5 [K03262]
* PRDX4 (100385572): peroxiredoxin-4 isoform X2 [K03386; EC 1.11.1.24]
* PRDX2 (100399545): peroxiredoxin-2 [K03386; EC 1.11.1.24]
* EGFR (100412158): epidermal growth factor receptor isoform X1 [K04361; EC 2.7.10.1]
* BRAF (100403091): serine/threonine-protein kinase B-raf isoform X2 [K04365; EC 2.7.11.1]
* MAPK1 (100400700): mitogen-activated protein kinase 1 [K04371; EC 2.7.11.24]
* MAPK3 (100404815): mitogen-activated protein kinase 3 [K04371; EC 2.7.11.24]
* ATF4 (100392193): cyclic AMP-dependent transcription factor ATF-4 [K04374]
* CASP7 (100386577): caspase-7 [K04397; EC 3.4.22.60]
* CASP8 (100395220): caspase-8 isoform X1 [K04398; EC 3.4.22.61]
* TAB2 (100414129): TGF-beta-activated kinase 1 and MAP3K7-binding protein 2 isoform X1 [K04404]
* STK3 (100387692): serine/threonine-protein kinase 3 isoform X1 [K04412]
* MAP3K5 (100406322): mitogen-activated protein kinase kinase kinase 5 isoform X2 [K04426; EC 2.7.11.25]
* MAP3K7 (100403175): mitogen-activated protein kinase kinase kinase 7 isoform X1 [K04427; EC 2.7.11.25]
* MAP2K7 (100412930): dual specificity mitogen-activated protein kinase kinase 7 isoform X1 [K04431; EC 2.7.12.2]
* MAPK9 (100387686): mitogen-activated protein kinase 9 isoform X1 [K04440; EC 2.7.11.24]
* MAPK10 (100390109): mitogen-activated protein kinase 10 isoform X7 [K04440; EC 2.7.11.24]
* MAPK8 (100392721): mitogen-activated protein kinase 8 isoform X1 [K04440; EC 2.7.11.24]
* JUN (100400411): transcription factor Jun [K04448]
* XIAP (100402341): E3 ubiquitin-protein ligase XIAP [K04725; EC 2.3.2.27]
* AIFM1 (100387002): apoptosis-inducing factor 1, mitochondrial isoform X1 [K04727; EC 1.-.-.-]
* ATM (100402387): serine-protein kinase ATM isoform X1 [K04728; EC 2.7.11.1]
* TSPO2 (100400854): translocator protein [K05770]
* TSPO (100404107): translocator protein [K05770]
* MFN2 (100412019): mitofusin-2 [K06030; EC 3.6.5.-]
* ATR (100412321): serine/threonine-protein kinase ATR isoform X4 [K06640; EC 2.7.11.1]
* LMNB1 (100395999): lamin-B1 [K07611]
* LMNB2 (100410429): lamin-B2 [K07611]
* KRAS (118144179): GTPase KRas isoform X2 [K07827]
* RHOT1 (100387473): mitochondrial Rho GTPase 1 [K07870; EC 3.6.5.-]
* HTRA2 (100385512): serine protease HTRA2, mitochondrial isoform X2 [K08669; EC 3.4.21.108]
* CYCS (100401718): cytochrome c [K08738]
* 100406761: cytochrome c [K08738]
* 100413276: cytochrome c [K08738]
* 108588095: cytochrome c [K08738]
* 108591932: cytochrome c [K08738]
* 108591937: cytochrome c [K08738]
* 108592162: cytochrome c [K08738]
* 108593648: cytochrome c [K08738]
* 108593819: cytochrome c [K08738]
* 108593835: cytochrome c [K08738]
* LATS1 (100410314): serine/threonine-protein kinase LATS1 isoform X1 [K08791; EC 2.7.11.1]
* LATS2 (100414392): serine/threonine-protein kinase LATS2 isoform X1 [K08791; EC 2.7.11.1]
* EIF2AK3 (100394186): eukaryotic translation initiation factor 2-alpha kinase 3 isoform X1 [K08860; EC 2.7.11.1]
* ELF2 (100386140): ETS-related transcription factor Elf-2 isoform X2 [K09428]
* ELF4 (100386292): LOW QUALITY PROTEIN: ETS-related transcription factor Elf-4 [K09428]
* ELF1 (100414762): ETS-related transcription factor Elf-1 isoform X1 [K09428]
* TRAF4 (100404035): TNF receptor-associated factor 4 isoform X1 [K09848]
* TP63 (100386953): tumor protein 63 isoform X5 [K10149]
* BIRC6 (100406149): baculoviral IAP repeat-containing protein 6 isoform X9 [K10586; EC 2.3.2.23]
* SAV1 (100415144): protein salvador homolog 1 [K16686]
* DNM1L (100390533): dynamin-1-like protein isoform X6 [K17065; EC 3.6.5.5]
* DUSP10 (100411494): dual specificity protein phosphatase 10 [K20216; EC 3.1.3.16, 3.1.3.48]
* PARP1 (100403519): poly [ADP-ribose] polymerase 1 [K24070; EC 2.4.2.30]
